Carbohydrate-active enzymes of one genome, by CAZy family (locus or protein name [GenBank protein]).
Glycoside Hydrolases (GH) in 113 proteins; GlycosylTransferases (GT) in 74 proteins; Polysaccharide Lyases (PL) in 8 proteins; Carbohydrate Esterases (CE) in 22 proteins; Carbohydrate-Binding Modules (CBM) in 39 proteins

GH1 (9): C0638_12710 [AUO07330.1]; C0638_13385 [AUO07460.1]; C0638_24615 [AUO09487.1]; C0638_21495 [AUO08921.1]; C0638_08710 [AUO09617.1]; C0638_15490 [AUO07831.1]; C0638_13850 [AUO07545.1]; C0638_11940 [AUO07201.1]; C0638_13925 [AUO07558.1]
GH2 (4): C0638_04590 [AUO05897.1]; C0638_23820 [AUO09347.1]; C0638_20390 (fragment) [AUO08749.1]; C0638_06550 [AUO06218.1]
GH3 (3): C0638_02275 [AUO05480.1]; C0638_03120 [AUO05628.1]; C0638_06145 [AUO06144.1]
GH3+CBM6 (1): C0638_09455 [AUO06748.1]
GH4 (3): C0638_02615 [AUO05542.1]; C0638_02780 [AUO09586.1]; C0638_13735 [AUO07523.1]
GH5 (3): C0638_04605 [AUO05900.1]; C0638_20495 [AUO08763.1]; C0638_14995 [AUO07745.1]
GH5+CBM3 (1): C0638_14795 [AUO07708.1]
GH5+CBM59 (1): C0638_20945 [AUO08830.1]
GH6+CBM3 (1): C0638_02610 [AUO05541.1]
GH10 (1): C0638_08190 [AUO06509.1]
GH11 (1): C0638_11460 [AUO07111.1]
GH13 (4): C0638_21005 [AUO08842.1]; C0638_09010 [AUO06665.1]; C0638_04535 (TreC) [AUO05891.1]; C0638_05545 [AUO06058.1]
GH14+CBM25+CBM25+GH13 (1): C0638_08830 [AUO06632.1]
GH16 (2): C0638_20700 [AUO08790.1]; C0638_21285 [AUO08893.1]
GH18 (3): C0638_00185 [AUO05090.1]; C0638_12370 [AUO07284.1]; C0638_05650 [AUO06078.1]
GH23 (2): C0638_24740 [AUO09507.1]; C0638_16630 [AUO08046.1]
GH25 (3): C0638_02110 [AUO05447.1]; C0638_16990 [AUO08114.1]; C0638_19200 (fragment) [AUO08533.1]
GH26 (3): C0638_01945 [AUO05415.1]; C0638_05300 [AUO06031.1]; C0638_17040 [AUO08124.1]
GH27 (1): C0638_21560 [AUO08933.1]
GH28 (1): C0638_16960 [AUO08108.1]
GH30 (2): C0638_04445 [AUO05873.1]; C0638_03115 [AUO05627.1]
GH31 (1): C0638_23740 [AUO09333.1]
GH32 (6): C0638_20655 [AUO08785.1]; C0638_02270 [AUO05479.1]; C0638_11485 [AUO07116.1]; C0638_02725 [AUO05562.1]; C0638_06250 [AUO06164.1]; C0638_04170 [AUO05820.1]
GH36 (4): C0638_21040 [AUO08849.1]; C0638_04025 [AUO05795.1]; C0638_20230 [AUO08722.1]; C0638_04850 [AUO05944.1]
GH42 (3): C0638_23570 [AUO09300.1]; C0638_04365 [AUO05858.1]; C0638_17220 [AUO08159.1]
GH43 (6): C0638_03545 [AUO05711.1]; C0638_23895 [AUO09361.1]; C0638_08965 (fragment) [AUO06656.1]; C0638_09035 [AUO06670.1]; C0638_06220 [AUO06158.1]; C0638_23900 [AUO09362.1]
GH43+CBM13 (1): C0638_00200 [AUO05093.1]
GH43+CBM32 (1): C0638_08720 [AUO06611.1]
GH43+CBM6+CBM36 (1): C0638_20705 [AUO08791.1]
GH43+CBM91 (1): C0638_16975 [AUO08111.1]
GH44+CBM35+GH26+CBM3 (1): C0638_10495 [AUO06945.1]
GH46 (1): C0638_15295 [AUO07797.1]
GH48+CBM3 (1): C0638_21170 [AUO08871.1]
GH51 (3): C0638_06620 [AUO06232.1]; C0638_17760 [AUO08261.1]; C0638_06120 [AUO06140.1]
GH52 (1): C0638_08840 [AUO06634.1]
GH53 (1): C0638_17225 [AUO08160.1]
GH65 (1): C0638_06450 [AUO06200.1]
GH67 (1): C0638_08835 [AUO06633.1]
GH68 (1): C0638_04175 [AUO05821.1]
GH74+CBM3 (1): C0638_19810 [AUO08639.1]
GH78 (1): C0638_15570 [AUO07846.1]
GH84 (1): C0638_06015 [AUO06120.1]
GH88 (1): C0638_22195 [AUO09042.1]
GH94 (2): C0638_06150 [AUO06145.1]; C0638_21195 [AUO08875.1]
GH95 (1): C0638_11935 [AUO07200.1]
GH105 (3): C0638_03870 [AUO09595.1]; C0638_03400 [AUO05684.1]; C0638_08755 [AUO06618.1]
GH112 (1): C0638_03395 (GnpA) [AUO05683.1]
GH127 (1): C0638_06605 [AUO06229.1]
GH130 (2): C0638_09070 [AUO06676.1]; C0638_09095 [AUO06681.1]
GH140 (2): C0638_13420 [AUO07466.1]; C0638_12665 [AUO07321.1]
GH146 (1): C0638_06575 [AUO06223.1]
GT1 (3): C0638_20285 (fragment) [AUO08731.1]; C0638_11490 [AUO07117.1]; C0638_11540 [AUO07127.1]
GT2 (31): C0638_10685 [AUO06982.1]; C0638_13655 [AUO07510.1]; C0638_13780 [AUO07532.1]; C0638_10680 [AUO06981.1]; C0638_13365 [AUO07457.1]; C0638_10320 [AUO06912.1]; C0638_00645 [AUO05177.1]; C0638_13280 [AUO07441.1]; C0638_13360 [AUO07456.1]; C0638_13275 [AUO07440.1]; C0638_10650 [AUO06975.1]; C0638_06085 [AUO06133.1]; C0638_11865 [AUO07186.1]; C0638_10325 [AUO06913.1]; C0638_13795 [AUO07535.1]; C0638_02000 [AUO05426.1]; C0638_06660 [AUO06239.1]; C0638_11860 [AUO07185.1]; C0638_01975 [AUO05421.1]; C0638_21835 [AUO08986.1]; C0638_10595 [AUO06965.1]; C0638_10420 [AUO06930.1]; C0638_19315 [AUO08549.1]; C0638_13290 [AUO07443.1]; C0638_10330 [AUO06914.1]; C0638_24960 [AUO09550.1]; C0638_10640 [AUO06973.1]; C0638_10425 [AUO06931.1]; C0638_13350 [AUO07454.1]; C0638_13270 [AUO07439.1]; C0638_21830 [AUO08985.1]
GT2+GT4 (2): C0638_10625 [AUO06971.1]; C0638_10655 [AUO06976.1]
GT4 (14): C0638_01965 [AUO05419.1]; C0638_13430 [AUO07468.1]; C0638_13325 [AUO07449.1]; C0638_01890 [AUO05404.1]; C0638_24065 [AUO09391.1]; C0638_01960 [AUO05418.1]; C0638_13245 [AUO07434.1]; C0638_21605 [AUO08941.1]; C0638_13370 [AUO09637.1]; C0638_01885 [AUO05403.1]; C0638_01970 [AUO05420.1]; C0638_13790 [AUO07534.1]; C0638_18595 (BshA) [AUO08422.1]; C0638_23800 [AUO09343.1]
GT5 (1): C0638_19695 [AUO08616.1]
GT26 (3): C0638_10155 [AUO06880.1]; C0638_01990 [AUO05424.1]; C0638_01880 [AUO05402.1]
GT28 (7): C0638_11440 [AUO07107.1]; C0638_20370 [AUO08747.1]; C0638_05010 [AUO05975.1]; C0638_00655 [AUO05179.1]; C0638_16775 (MurG) [AUO08074.1]; C0638_20360 [AUO08745.1]; C0638_04735 [AUO05923.1]
GT35 (1): C0638_22440 [AUO09087.1]
GT51 (4): C0638_17700 [AUO08249.1]; C0638_19090 [AUO08516.1]; C0638_17445 [AUO08199.1]; C0638_07135 [AUO06314.1]
GT119 (3): C0638_16770 [AUO08073.1]; C0638_17500 (FtsW) [AUO08210.1]; C0638_09975 [AUO06847.1]
GT121 (1): C0638_01995 [AUO05425.1]
GTnc+GT2 (1): C0638_24955 [AUO09549.1]
PL1 (2): C0638_14950 [AUO07737.1]; C0638_00545 [AUO05158.1]
PL1+CBM108+CE8 (1): C0638_11535 [AUO07126.1]
PL3 (1): C0638_03235 [AUO05651.1]
PL9 (2): C0638_08765 [AUO06620.1]; C0638_20300 [AUO08734.1]
PL11 (1): C0638_02750 [AUO05567.1]
PL33 (1): C0638_22205 [AUO09044.1]
CE2 (1): C0638_13625 [AUO07504.1]
CE4 (10): C0638_24385 [AUO09451.1]; C0638_01650 [AUO05359.1]; C0638_14505 [AUO07655.1]; C0638_11095 (PdaB) [AUO07060.1]; C0638_23005 [AUO09191.1]; C0638_05535 (PdaA) [AUO06057.1]; C0638_12655 (fragment) [AUO07319.1]; C0638_20365 [AUO08746.1]; C0638_08750 [AUO06617.1]; C0638_19725 [AUO08622.1]
CE4+CBM36 (1): C0638_02425 [AUO05506.1]
CE7 (2): C0638_14810 [AUO07711.1]; C0638_09100 [AUO06682.1]
CE8 (1): C0638_16970 [AUO08110.1]
CE9 (1): C0638_13490 (NagA) [AUO07479.1]
CE12 (4): C0638_21755 [AUO08971.1]; C0638_16930 [AUO08102.1]; C0638_03875 [AUO05767.1]; C0638_00755 [AUO09577.1]
CE14 (1): C0638_18590 (Bshb1) [AUO08421.1]
CBM12+GH23 (1): C0638_19610 [AUO08603.1]
CBM16 (1): C0638_15175 [AUO07777.1]
CBM22+CBM22+GH10 (1): C0638_08960 [AUO06655.1]
CBM26+GH13 (1): C0638_18820 [AUO08463.1]
CBM32 (1): C0638_04490 [AUO05882.1]
CBM32+CBM13+GH5 (1): C0638_20280 [AUO08730.1]
CBM34+GH13 (1): C0638_05470 [AUO06044.1]
CBM35+CBM35+GH26 (1): C0638_04820 [AUO05938.1]
CBM36 (1): C0638_20795 (fragment) [AUO08803.1]
CBM48+GH13 (1): C0638_19690 [AUO08615.1]
CBM48+GH13+CBM41 (1): C0638_14655 (PulA) [AUO07683.1]
CBM50 (6): C0638_19345 [AUO08553.1]; C0638_02215 [AUO05468.1]; C0638_10250 [AUO06898.1]; C0638_19720 [AUO08621.1]; C0638_02160 [AUO05457.1]; C0638_07925 [AUO06461.1]
CBM50+CBM50 (2): C0638_24350 [AUO09444.1]; C0638_14160 [AUO07602.1]
CBM63 (1): C0638_16170 [AUO07958.1]
CBM66+CBM66+GH32+CBM66 (1): C0638_02720 [AUO05561.1]

The entry described above is Paenibacillus sp. lzh-N1.